Target: A0A8I6AQ13
Organism: Rattus norvegicus (translated from human by orthology)
Identifier: A0A8I6AQ13

Regulation collected from pathway and interaction resources:
- Binding partners, no direction known: A0A8I6AQ13 [DIP, HINT, IntAct; PMID 20462490, 18400753, 18768467, 24157440, 9990143]